Triacylglycerol biosynthesis in Aspergillus sclerotiicarbonarius CBS 121057

Class: Glycerolipid metabolism. Proteins placed by automatic annotation (unreviewed entries).

Member: diacylglycerol O-acyltransferase (EC 2.3.1.20). Genes: BO78DRAFT_360478 (A0A319EJR1)
  an acyl-CoA + a 1,2-diacyl-sn-glycerol = a triacyl-sn-glycerol + CoA [RHEA:10868]
